glycine cleavage

Organism: Zea mays CML52
Source: MaizeGDB_E2P2_CML52 E2P2 pathway table (computationally predicted pathway/genome database)

Steps:
1. glycine + a [glycine-cleavage complex H protein] N6-[(R)-lipoyl]-L-lysine + H+ <=> a [glycine-cleavage complex H protein] N6-aminomethyldihydrolipoyl-L-lysine + CO2 (EC 1.4.4.2; GCVP-RXN)
   enzyme: glycine dehydrogenase (aminomethyl-transferring), encoded by Zm00019ab092750, Zm00019ab252730, Zm00019ab393380
   follows step 3
2. a [glycine-cleavage complex H protein] N6-aminomethyldihydrolipoyl-L-lysine + a tetrahydrofolate <=> a [glycine-cleavage complex H protein] N6-dihydrolipoyl-L-lysine + a 5,10-methylenetetrahydrofolate + ammonium (EC 2.1.2.10; GCVT-RXN)
   enzyme: aminomethyltransferase, encoded by Zm00019ab068080
3. a [glycine-cleavage complex H protein] N6-dihydrolipoyl-L-lysine + NAD+ <=> a [glycine-cleavage complex H protein] N6-[(R)-lipoyl]-L-lysine + NADH + H+ (EC 1.8.1.4; RXN-8629)
   enzyme: dihydrolipoyl dehydrogenase, encoded by Zm00019ab125910, Zm00019ab270490, Zm00019ab328360, Zm00019ab328680, Zm00019ab332870

Genes (9): Zm00019ab092750, Zm00019ab252730, Zm00019ab393380, Zm00019ab068080, Zm00019ab125910, Zm00019ab270490, Zm00019ab328360, Zm00019ab328680, Zm00019ab332870

Identifier: GLYCLEAV-PWY
Synonyms: glycine cleavage system; glycine decarboxylase complex; gcv system; glycine cleavage complex
Pathway class: Glycine Degradation
Evidence in the reference record: experimental

Summary (from the reference record of this pathway):
General Background 2-oxo acid dehydrogenase complexes convert 2-oxo acids to the corresponding acyl-CoA derivatives and produce NADH and CO2 in an irreversible reaction. Five members of this family are known at present, including the pyruvate dehydrogenase complex (PDHC), the 2-oxoglutarate dehydrogenase complex (OGDHC), the branched-chain α-keto acid dehydrogenase complex (BCDHC), the glycine cleavage complex (GDHC - this pathway), and the acetoin dehydrogenase complex (ADHC). They all function at strategic points in (usually aerobic) catabolic pathways and are subject to stringent control [PMID 9655933]. With the exception of GDHC, the 2-oxo acid dehydrogenase complexes share a common structure. They consist of three main components, namely a 2-oxo acid dehydrogenase (E1), a dihydrolipoamide acyltransferase (E2), and dihydrolipoamide dehydrogenase (E3). In Gram-positive bacteria and mitochondria, the E1 component is a heterodimer composed of two subunits, while in Gram-negative bacteria it is made of a single type of subunit. In all cases described so far, many copies of each subunit assemble to form the full complex. For example, the Escherichia coli K-12 pyruvate dehydrogenase comprises 24, 24, and 12 units of the E1, E2, and E3 components, respectively. The core of the complex is made of either 24 (Gram-negative bacteria) or 60 (mitochondria) E2 units, which contain the lipoyl active site in the form of lipoyllysine, as well as binding sites for the other two subunits. E1, which contains a thiamine diphosphate cofactor, catalyzes the binding of the 2-oxo acid to the lipoyl group of E2, which then transfers an acyl group (the nature of the acyl group depends on the particular enzyme) to coenzyme A, forming an acyl-CoA. During this transfer, the lipoyl group is reduced to dihydrolipoyl. E3 then transfers the protons to NAD, forming NADH and restoring the dihydrolipoyllysine group back to lipoyllysine. Cryoelectron microscopy of PDHC from Geobacillus stearothermophilus [PMID 12411477] and ox kidney [PMID 11752427] has revealed that the E2 inner core is surrounded by an outer shell of E1 and E3 components, with the lipoyl domains confined to the annular space between them where they must make successive journeys between the three types of active sites (E1-E3), which are physically far apart [PMID 12795594]. About This Pathway In eukaryotes the mitochondrial glycine cleavage complex (glycine decarboxylase complex) is a loosely-associated multienzyme complex that catalyzes the oxidative cleavage of glycine to carbon dioxide, ammonia, and a methylene group, in a multistep reaction (in [PMID 15791207]). The methylene group, carried by 5,10-methylenetetrahydropteroyl mono-L-glutamate, enters cellular one-carbon metabolism. In mammals, it is the primary pathway for glycine catabolism [PMID 6402507]. The glycine cleavage complex is composed of four different proteins: the P-protein (EC 1.4.4.2, glycine dehydrogenase (aminomethyl-transferring)); the T-protein (EC 2.1.2.10, aminomethyltransferase); the L-protein (EC 1.8.1.4, dihydrolipoyl dehydrogenase); and the H-protein (lipoyl-carrier protein, a non-enzyme that contains a lipoyl group that interacts successively with the three other components of the complex during the enzymatic reactions. The L-protein (also known as the E3 component) also participates in the pyruvate decarboxylation to acetyl CoA, the 2-oxoglutarate decarboxylation to succinyl-CoA, and the 2-oxoisovalerate decarboxylation to isobutanoyl-CoA multienzyme systems. In plants, this complex is known as the glycine decarboxylase complex and functions in photorespiration. Its components from the mitochondria of Pisum sativum (pea) leaf have been extensively studied [PMID 3080433] and reviewed in [PMID 11286922]. In vertebrates, the components of the glycine cleavage complex from Gallus gallus (chicken) have been well studied [PMID 1993704, 1526969, 1993703]. The glycine cleavage complex is also present in bacteria as shown here for the Escherichia coli glycine cleavage system [PMID 11495998]. In addition, components of the glycine cleavage complex have been characterized in archaea including the T-protein from Pyrococcus horikoshii [PMID 15272174] and the L-protein from halophilic archaebacteria [PMID 6426463, 8655478] (although the role of the L-protein in glycine metabolism in halophiles is unclear [PMID 8655478]). In yeast, studies have been done on the regulation of genes encoding components of the glycine cleavage complex [PMID 12702322]. In humans, non-ketotic hyperglycinemia results from deficiency-causing mutations in the genes encoding P-protein, or T-protein. This autosomal recessively inherited disorder results in accumulation of large amounts of glycine in body fluids such as plasma and cerebrospinal fluid, causing severe neurological symptoms [PMID 16450403] and in [PMID 16051266]. Mutations in gene DLD that encodes L-protein can result in lipoamide dehydrogenase deficiency, a disease with multiple physiological symptoms and significant morbidity [PMID 9934985]. Crystal structures of the components of the glycine cleavage complex have been determined from plant, animal, and bacterial sources. References include: P-protein [PMID 15791207], T-protein [PMID 15272174, 16051266], L-protein [PMID 10806386], and H-protein [PMID 10806386]. The reactions of the glycine cleavage complex are reversible, and also provide a route for glycine biosynthesis (see MetaCyc pathway glycine biosynthesis II).
